Reactions with no subsystem in Psychrobacter glaciei (part 2 of 3)
Subsystem of Psychrobacter_glaciei_S2_bc02_testmultiplegenomes (TheMEMOLab/SalmonMicrobialGenomeAtlas_SMGA), a genome-scale metabolic model of Psychrobacter glaciei. It holds 292 reactions and 253 genes.

- H2O + 1-tetradecanoyl-sn-glycerol 3-phosphate <=> H+ + Glycerol 3-phosphate + Tetradecanoate (n-C14:0) in the cytosol. Lysophospholipase L1 2 acylglycerophosphotidate n C14 0 periplasm (EC 3.1.1.5), encoded by Psychrobacter_glaciei_S2_bc02__testmultiplegenomes.RAST.CDS.1137 or Psychrobacter_glaciei_S2_bc02__testmultiplegenomes.RAST.CDS.3054.
- H2O + 2-tetradecanoyl-sn-glycerol 3-phosphate <=> 2 H+ + Glycerol 3-phosphate + Tetradecanoate (n-C14:0) in the cytosol. Lysophospholipase L2 2 acylglycerophosphotidate n C14 0 (EC 3.1.1.5), encoded by Psychrobacter_glaciei_S2_bc02__testmultiplegenomes.RAST.CDS.3054 or Psychrobacter_glaciei_S2_bc02__testmultiplegenomes.RAST.CDS.1137.
- H2O + 2-hexadecanoyl-sn-glycerol 3-phosphate <=> 2 H+ + Glycerol 3-phosphate + Hexadecanoate (n-C16:0) in the cytosol. Lysophospholipase L2 2 acylglycerophosphotidate n C16 0 (EC 3.1.1.5), encoded by Psychrobacter_glaciei_S2_bc02__testmultiplegenomes.RAST.CDS.1137 or Psychrobacter_glaciei_S2_bc02__testmultiplegenomes.RAST.CDS.3054.
- H2O + 2-hexadec-9-enoyl-sn-glycerol 3-phosphate <=> 2 H+ + Glycerol 3-phosphate + Hexadecenoate (n-C16:1) in the cytosol. Lysophospholipase L2 2 acylglycerophosphotidate n C16 1 (EC 3.1.1.5), encoded by Psychrobacter_glaciei_S2_bc02__testmultiplegenomes.RAST.CDS.3054 or Psychrobacter_glaciei_S2_bc02__testmultiplegenomes.RAST.CDS.1137.
- H2O + 2-octadecanoyl-sn-glycerol 3-phosphate <=> 2 H+ + Glycerol 3-phosphate + Octadecanoate (n-C18:0) in the cytosol. Lysophospholipase L2 2 acylglycerophosphotidate n C18 0 (EC 3.1.1.5), encoded by Psychrobacter_glaciei_S2_bc02__testmultiplegenomes.RAST.CDS.3054 or Psychrobacter_glaciei_S2_bc02__testmultiplegenomes.RAST.CDS.1137.
- H2O + 2-octadec-11-enoyl-sn-glycerol 3-phosphate <=> 2 H+ + Glycerol 3-phosphate + Octadecenoate (n-C18:1) in the cytosol. Lysophospholipase L2 2 acylglycerophosphotidate n C18 1 (EC 3.1.1.5), encoded by Psychrobacter_glaciei_S2_bc02__testmultiplegenomes.RAST.CDS.3054 or Psychrobacter_glaciei_S2_bc02__testmultiplegenomes.RAST.CDS.1137.
- Glycerol 3-phosphate + CDP-1,2-didodecanoylglycerol <=> CMP + Phosphatidylglycerophosphate (didodecanoyl, n-C12:0) in the cytosol. Phosphatidylglycerol synthase n C12 0 (EC 2.7.8.5), encoded by Psychrobacter_glaciei_S2_bc02__testmultiplegenomes.RAST.CDS.2294.
- H2O + Phosphatidylglycerophosphate (didodecanoyl, n-C12:0) => H+ + Phosphate + Phosphatidylglycerol (didodecanoyl, n-C12:0) in the cytosol. phosphatidylglycerol phosphate phosphatase periplasm n C14 0 (EC 3.1.3.27), encoded by Psychrobacter_glaciei_S2_bc02__testmultiplegenomes.RAST.CDS.1851.
- Glycerol 3-phosphate + CDP-1,2-ditetradecanoylglycerol <=> CMP + Phosphatidylglycerophosphate (ditetradecanoyl, n-C14:0) in the cytosol. Phosphatidylglycerol synthase n C14 0 (EC 2.7.8.5), encoded by Psychrobacter_glaciei_S2_bc02__testmultiplegenomes.RAST.CDS.2294.
- H2O + Phosphatidylglycerophosphate (ditetradecanoyl, n-C14:0) => H+ + Phosphate + Phosphatidylglycerol (ditetradecanoyl, n-C14:0) in the cytosol. phosphatidylglycerol phosphate phosphatase periplasm n C14 0 (EC 3.1.3.27), encoded by Psychrobacter_glaciei_S2_bc02__testmultiplegenomes.RAST.CDS.1851.
- Glycerol 3-phosphate + CDP-1,2-ditetradec-7-enoylglycerol <=> CMP + Phosphatidylglycerophosphate (ditetradec-7-enoyl, n-C14:1) in the cytosol. Phosphatidylglycerol synthase n C14 1 (EC 2.7.8.5), encoded by Psychrobacter_glaciei_S2_bc02__testmultiplegenomes.RAST.CDS.2294.
- H2O + Phosphatidylglycerophosphate (ditetradec-7-enoyl, n-C14:1) => H+ + Phosphate + Phosphatidylglycerol (ditetradec-7-enoyl, n-C14:1) in the cytosol. phosphatidylglycerol phosphate phosphatase periplasm n C14 1 (EC 3.1.3.27), encoded by Psychrobacter_glaciei_S2_bc02__testmultiplegenomes.RAST.CDS.1851.
- Glycerol 3-phosphate + CDP-1,2-dihexadecanoylglycerol <=> CMP + Phosphatidylglycerophosphate (dihexadecanoyl, n-C16:0) in the cytosol. Phosphatidylglycerol synthase n C16 0 (EC 2.7.8.5), encoded by Psychrobacter_glaciei_S2_bc02__testmultiplegenomes.RAST.CDS.2294.
- H2O + Phosphatidylglycerophosphate (dihexadecanoyl, n-C16:0) => H+ + Phosphate + Phosphatidylglycerol (dihexadecanoyl, n-C16:0) in the cytosol. phosphatidylglycerol phosphate phosphatase periplasm n C16 0 (EC 3.1.3.27), encoded by Psychrobacter_glaciei_S2_bc02__testmultiplegenomes.RAST.CDS.1851.
- alipp + Phosphatidylglycerol (dihexadecanoyl, n-C16:0) <=> H+ + lipp + 2-Acyl-sn-glycero-3-phosphoglycerol (n-C16:0) in the cytosol. apolipoprotein N acyltransferase phosphatidylglycerol periplasm, encoded by Psychrobacter_glaciei_S2_bc02__testmultiplegenomes.RAST.CDS.1699 or Psychrobacter_glaciei_S2_bc02__testmultiplegenomes.RAST.CDS.3193.
- H2O + 2-Acyl-sn-glycero-3-phosphoglycerol (n-C16:0) <=> H+ + Hexadecanoate (n-C16:0) + Glycerophosphoglycerol in the cytosol. Lysophospholipase L2 2 acylglycerophosphoglycerol n C16 0 (EC 3.1.1.5), encoded by Psychrobacter_glaciei_S2_bc02__testmultiplegenomes.RAST.CDS.3054 or Psychrobacter_glaciei_S2_bc02__testmultiplegenomes.RAST.CDS.1137.
- H2O + 1-Acyl-sn-glycero-3-phosphoglycerol (n-C14:0) <=> H+ + Tetradecanoate (n-C14:0) + Glycerophosphoglycerol in the cytosol. Lysophospholipase L1 2 acylglycerophosphoglycerol n C14 0 periplasm (EC 3.1.1.5), encoded by Psychrobacter_glaciei_S2_bc02__testmultiplegenomes.RAST.CDS.1137 or Psychrobacter_glaciei_S2_bc02__testmultiplegenomes.RAST.CDS.3054.
- H2O + 1-Acyl-sn-glycero-3-phosphoglycerol (n-C14:1) <=> H+ + Tetradecenoate (n-C14:1) + Glycerophosphoglycerol in the cytosol. Lysophospholipase L1 2 acylglycerophosphoglycerol n C14 1 periplasm (EC 3.1.1.5), encoded by Psychrobacter_glaciei_S2_bc02__testmultiplegenomes.RAST.CDS.1137 or Psychrobacter_glaciei_S2_bc02__testmultiplegenomes.RAST.CDS.3054.
- H2O + 1-Acyl-sn-glycero-3-phosphoglycerol (n-C16:0) <=> H+ + Hexadecanoate (n-C16:0) + Glycerophosphoglycerol in the cytosol. Lysophospholipase L1 2 acylglycerophosphoglycerol n C16 0 periplasm (EC 3.1.1.5), encoded by Psychrobacter_glaciei_S2_bc02__testmultiplegenomes.RAST.CDS.1137 or Psychrobacter_glaciei_S2_bc02__testmultiplegenomes.RAST.CDS.3054.
- H2O + 1-Acyl-sn-glycero-3-phosphoglycerol (n-C16:1) <=> H+ + Hexadecenoate (n-C16:1) + Glycerophosphoglycerol in the cytosol. Lysophospholipase L1 2 acylglycerophosphoglycerol n C16 1 periplasm (EC 3.1.1.5), encoded by Psychrobacter_glaciei_S2_bc02__testmultiplegenomes.RAST.CDS.1137 or Psychrobacter_glaciei_S2_bc02__testmultiplegenomes.RAST.CDS.3054.
- H2O + 1-Acyl-sn-glycero-3-phosphoglycerol (n-C18:0) <=> H+ + Octadecanoate (n-C18:0) + Glycerophosphoglycerol in the cytosol. Lysophospholipase L1 2 acylglycerophosphoglycerol n C18 0 periplasm (EC 3.1.1.5), encoded by Psychrobacter_glaciei_S2_bc02__testmultiplegenomes.RAST.CDS.1137 or Psychrobacter_glaciei_S2_bc02__testmultiplegenomes.RAST.CDS.3054.
- H2O + 1-Acyl-sn-glycero-3-phosphoglycerol (n-C18:1) <=> H+ + Glycerophosphoglycerol + Octadecenoate (n-C18:1) in the cytosol. Lysophospholipase L1 2 acylglycerophosphoglycerol n C18 1 periplasm (EC 3.1.1.5), encoded by Psychrobacter_glaciei_S2_bc02__testmultiplegenomes.RAST.CDS.1137 or Psychrobacter_glaciei_S2_bc02__testmultiplegenomes.RAST.CDS.3054.
- H2O + 2-Acyl-sn-glycero-3-phosphoglycerol (n-C14:0) <=> H+ + Tetradecanoate (n-C14:0) + Glycerophosphoglycerol in the cytosol. Lysophospholipase L2 2 acylglycerophosphoglycerol n C14 0 (EC 3.1.1.5), encoded by Psychrobacter_glaciei_S2_bc02__testmultiplegenomes.RAST.CDS.1137 or Psychrobacter_glaciei_S2_bc02__testmultiplegenomes.RAST.CDS.3054.
- H2O + 2-Acyl-sn-glycero-3-phosphoglycerol (n-C16:1) <=> H+ + Hexadecenoate (n-C16:1) + Glycerophosphoglycerol in the cytosol. Lysophospholipase L2 2 acylglycerophosphoglycerol n C16 1 (EC 3.1.1.5), encoded by Psychrobacter_glaciei_S2_bc02__testmultiplegenomes.RAST.CDS.3054 or Psychrobacter_glaciei_S2_bc02__testmultiplegenomes.RAST.CDS.1137.
- H2O + 2-Acyl-sn-glycero-3-phosphoglycerol (n-C18:0) <=> H+ + Octadecanoate (n-C18:0) + Glycerophosphoglycerol in the cytosol. Lysophospholipase L2 2 acylglycerophosphoglycerol n C18 0 (EC 3.1.1.5), encoded by Psychrobacter_glaciei_S2_bc02__testmultiplegenomes.RAST.CDS.3054 or Psychrobacter_glaciei_S2_bc02__testmultiplegenomes.RAST.CDS.1137.
- H2O + 2-Acyl-sn-glycero-3-phosphoglycerol (n-C18:1) <=> H+ + Glycerophosphoglycerol + Octadecenoate (n-C18:1) in the cytosol. Lysophospholipase L2 2 acylglycerophosphoglycerol n C18 1 (EC 3.1.1.5), encoded by Psychrobacter_glaciei_S2_bc02__testmultiplegenomes.RAST.CDS.1137 or Psychrobacter_glaciei_S2_bc02__testmultiplegenomes.RAST.CDS.3054.
- H2O + 2-Acyl-sn-glycero-3-phosphoethanolamine (n-C18:1) <=> H+ + Sn-Glycero-3-phosphoethanolamine + Octadecenoate (n-C18:1) in the cytosol. Lysophospholipase L2 2 acylglycerophosphoethanolamine n C18 1 (EC 3.1.1.5), encoded by Psychrobacter_glaciei_S2_bc02__testmultiplegenomes.RAST.CDS.1137 or Psychrobacter_glaciei_S2_bc02__testmultiplegenomes.RAST.CDS.3054.
- H2O + 1-Acyl-sn-glycero-3-phosphoethanolamine (n-C14:0) <=> H+ + Sn-Glycero-3-phosphoethanolamine + Tetradecanoate (n-C14:0) in the cytosol. Lysophospholipase L1 2 acylglycerophosphoethanolamine n C14 0 periplasm (EC 3.1.1.5), encoded by Psychrobacter_glaciei_S2_bc02__testmultiplegenomes.RAST.CDS.1137 or Psychrobacter_glaciei_S2_bc02__testmultiplegenomes.RAST.CDS.3054.
- H2O + 1-Acyl-sn-glycero-3-phosphoethanolamine (n-C14:1) <=> H+ + Sn-Glycero-3-phosphoethanolamine + Tetradecenoate (n-C14:1) in the cytosol. Lysophospholipase L1 2 acylglycerophosphoethanolamine n C14 1 periplasm (EC 3.1.1.5), encoded by Psychrobacter_glaciei_S2_bc02__testmultiplegenomes.RAST.CDS.1137 or Psychrobacter_glaciei_S2_bc02__testmultiplegenomes.RAST.CDS.3054.
- H2O + 1-Acyl-sn-glycero-3-phosphoethanolamine (n-C16:0) <=> H+ + Hexadecanoate (n-C16:0) + Sn-Glycero-3-phosphoethanolamine in the cytosol. Lysophospholipase L1 2 acylglycerophosphoethanolamine n C16 0 periplasm (EC 3.1.1.5), encoded by Psychrobacter_glaciei_S2_bc02__testmultiplegenomes.RAST.CDS.3054 or Psychrobacter_glaciei_S2_bc02__testmultiplegenomes.RAST.CDS.1137.
- H2O + 1-Acyl-sn-glycero-3-phosphoethanolamine (n-C16:1) <=> H+ + Sn-Glycero-3-phosphoethanolamine + Hexadecenoate (n-C16:1) in the cytosol. Lysophospholipase L1 2 acylglycerophosphoethanolamine n C16 1 periplasm (EC 3.1.1.5), encoded by Psychrobacter_glaciei_S2_bc02__testmultiplegenomes.RAST.CDS.1137 or Psychrobacter_glaciei_S2_bc02__testmultiplegenomes.RAST.CDS.3054.
- H2O + 2-Acyl-sn-glycero-3-phosphoethanolamine (n-C14:0) <=> H+ + Sn-Glycero-3-phosphoethanolamine + Tetradecanoate (n-C14:0) in the cytosol. Lysophospholipase L2 2 acylglycerophosphoethanolamine n C14 0 (EC 3.1.1.5), encoded by Psychrobacter_glaciei_S2_bc02__testmultiplegenomes.RAST.CDS.3054 or Psychrobacter_glaciei_S2_bc02__testmultiplegenomes.RAST.CDS.1137.
- H2O + 2-Acyl-sn-glycero-3-phosphoethanolamine (n-C16:0) <=> H+ + Hexadecanoate (n-C16:0) + Sn-Glycero-3-phosphoethanolamine in the cytosol. Lysophospholipase L2 2 acylglycerophosphoethanolamine n C16 0 (EC 3.1.1.5), encoded by Psychrobacter_glaciei_S2_bc02__testmultiplegenomes.RAST.CDS.1137 or Psychrobacter_glaciei_S2_bc02__testmultiplegenomes.RAST.CDS.3054.
- H2O + 2-Acyl-sn-glycero-3-phosphoethanolamine (n-C16:1) <=> H+ + Sn-Glycero-3-phosphoethanolamine + Hexadecenoate (n-C16:1) in the cytosol. Lysophospholipase L2 2 acylglycerophosphoethanolamine n C16 1 (EC 3.1.1.5), encoded by Psychrobacter_glaciei_S2_bc02__testmultiplegenomes.RAST.CDS.3054 or Psychrobacter_glaciei_S2_bc02__testmultiplegenomes.RAST.CDS.1137.
- H2O + 2-Acyl-sn-glycero-3-phosphoethanolamine (n-C18:0) <=> H+ + Sn-Glycero-3-phosphoethanolamine + Octadecanoate (n-C18:0) in the cytosol. Lysophospholipase L2 2 acylglycerophosphoethanolamine n C18 0 (EC 3.1.1.5), encoded by Psychrobacter_glaciei_S2_bc02__testmultiplegenomes.RAST.CDS.1137 or Psychrobacter_glaciei_S2_bc02__testmultiplegenomes.RAST.CDS.3054.
- H2O + 1,2-dioctadecanoyl-sn-glycerol 3-phosphate <=> H+ + Octadecanoate (n-C18:0) + 2-octadecanoyl-sn-glycerol 3-phosphate in the cytosol. Phospholipase A1 phosphatidate n C18 0 periplasm (EC 3.1.1.32), encoded by Psychrobacter_glaciei_S2_bc02__testmultiplegenomes.RAST.CDS.2372.
- ATP + CoA + Hexadecenoate (n-C16:1) => Diphosphate + AMP + Hexadecenoyl-CoA (n-C16:1CoA) in the cytosol. fatty acid CoA ligase hexadecenoate peroxisomal, encoded by Psychrobacter_glaciei_S2_bc02__testmultiplegenomes.RAST.CDS.1551 or Psychrobacter_glaciei_S2_bc02__testmultiplegenomes.RAST.CDS.150 or Psychrobacter_glaciei_S2_bc02__testmultiplegenomes.RAST.CDS.902 or Psychrobacter_glaciei_S2_bc02__testmultiplegenomes.RAST.CDS.151 or Psychrobacter_glaciei_S2_bc02__testmultiplegenomes.RAST.CDS.2286 or Psychrobacter_glaciei_S2_bc02__testmultiplegenomes.RAST.CDS.2228 or Psychrobacter_glaciei_S2_bc02__testmultiplegenomes.RAST.CDS.1550 or Psychrobacter_glaciei_S2_bc02__testmultiplegenomes.RAST.CDS.901.
- ATP + CoA + Octadecenoate (n-C18:1) => Diphosphate + AMP + Octadecenoyl-CoA (n-C18:1CoA) in the cytosol. fatty acid CoA ligase octadecenoate, encoded by Psychrobacter_glaciei_S2_bc02__testmultiplegenomes.RAST.CDS.902 or Psychrobacter_glaciei_S2_bc02__testmultiplegenomes.RAST.CDS.150 or Psychrobacter_glaciei_S2_bc02__testmultiplegenomes.RAST.CDS.1551 or Psychrobacter_glaciei_S2_bc02__testmultiplegenomes.RAST.CDS.901 or Psychrobacter_glaciei_S2_bc02__testmultiplegenomes.RAST.CDS.1550 or Psychrobacter_glaciei_S2_bc02__testmultiplegenomes.RAST.CDS.2286 or Psychrobacter_glaciei_S2_bc02__testmultiplegenomes.RAST.CDS.2228 or Psychrobacter_glaciei_S2_bc02__testmultiplegenomes.RAST.CDS.151.
- alipp + Phosphatidylethanolamine (dihexadecanoyl, n-C16:0) <=> H+ + 2-Acyl-sn-glycero-3-phosphoethanolamine (n-C16:0) + lipp in the cytosol. apolipoprotein N acyltransferase phosphatidylethanolamine periplasm, encoded by Psychrobacter_glaciei_S2_bc02__testmultiplegenomes.RAST.CDS.3193 or Psychrobacter_glaciei_S2_bc02__testmultiplegenomes.RAST.CDS.1699.
- Glycerol 3-phosphate + CDP-1,2-dihexadec-9-enoylglycerol <=> CMP + Phosphatidylglycerophosphate (dihexadec-9-enoyl, n-C16:1) in the cytosol. Phosphatidylglycerol synthase n C16 1 (EC 2.7.8.5), encoded by Psychrobacter_glaciei_S2_bc02__testmultiplegenomes.RAST.CDS.2294.
- H2O + Phosphatidylglycerophosphate (dihexadec-9-enoyl, n-C16:1) => H+ + Phosphate + Phosphatidylglycerol (dihexadec-9-enoyl, n-C16:1) in the cytosol. phosphatidylglycerol phosphate phosphatase periplasm n C16 1 (EC 3.1.3.27), encoded by Psychrobacter_glaciei_S2_bc02__testmultiplegenomes.RAST.CDS.1851.
- Glycerol 3-phosphate + CDP-1,2-dioctadecanoylglycerol <=> CMP + Phosphatidylglycerophosphate (dioctadecanoyl, n-C18:0) in the cytosol. Phosphatidylglycerol synthase n C18 0 (EC 2.7.8.5), encoded by Psychrobacter_glaciei_S2_bc02__testmultiplegenomes.RAST.CDS.2294.
- H2O + Phosphatidylglycerophosphate (dioctadecanoyl, n-C18:0) => H+ + Phosphate + Phosphatidylglycerol (dioctadecanoyl, n-C18:0) in the cytosol. phosphatidylglycerol phosphate phosphatase periplasm n C18 0 (EC 3.1.3.27), encoded by Psychrobacter_glaciei_S2_bc02__testmultiplegenomes.RAST.CDS.1851.
- 2 Phosphatidylglycerol (dioctadecanoyl, n-C18:0) => Glycerol + Cardiolipin (tetraoctadecanoyl, n-C18:0) in the cytosol. stearoyl cardiolipin synthase, encoded by unknown gene.
- H+ + Glycerol 3-phosphate + Palmitoyl-CoA (n-C16:0CoA) => CoA + 1-hexadecanoyl-sn-glycerol 3-phosphate in the cytosol. glycerol 3 phosphate acyl coa acyltransferase 16 0 (EC 2.3.1.15), encoded by Psychrobacter_glaciei_S2_bc02__testmultiplegenomes.RAST.CDS.2185 or Psychrobacter_glaciei_S2_bc02__testmultiplegenomes.RAST.CDS.2184.
- Glycerol 3-phosphate + Tetradecanoyl-CoA (n-C14:0CoA) => CoA + 1-tetradecanoyl-sn-glycerol 3-phosphate in the cytosol. myristoyl glycerol 3 phosphate O acyltransferase (EC 2.3.1.15), encoded by Psychrobacter_glaciei_S2_bc02__testmultiplegenomes.RAST.CDS.2185 or Psychrobacter_glaciei_S2_bc02__testmultiplegenomes.RAST.CDS.2184.
- Glycerol 3-phosphate + cdpdihpdecg <=> CMP + pgpi17 in the cytosol. isoheptadecanoyl CDPdiacylglycerol sn glycerol 3 phosphate 3 phosphatidyltransferase (EC 2.7.8.5), encoded by Psychrobacter_glaciei_S2_bc02__testmultiplegenomes.RAST.CDS.2294.
- H2O + pgpi17 => H+ + Phosphate + pgi17 in the cytosol. isoheptadecanoyl Phosphatidylglycerophosphate phosphohydrolase (EC 3.1.3.27), encoded by Psychrobacter_glaciei_S2_bc02__testmultiplegenomes.RAST.CDS.1851.
- Glycerol 3-phosphate + cdpdaihpdecg <=> CMP + pgpai17 in the cytosol. anteisoheptadecanoyl CDPdiacylglycerol sn glycerol 3 phosphate 3 phosphatidyltransferase (EC 2.7.8.5), encoded by Psychrobacter_glaciei_S2_bc02__testmultiplegenomes.RAST.CDS.2294.
- H2O + pgpai17 => H+ + Phosphate + pgai17 in the cytosol. anteisoheptadecanoyl Phosphatidylglycerophosphate phosphohydrolase (EC 3.1.3.27), encoded by Psychrobacter_glaciei_S2_bc02__testmultiplegenomes.RAST.CDS.1851.
- Glycerol 3-phosphate + cdpditdecg <=> CMP + pgpi14 in the cytosol. isotetradecanoyl CDPdiacylglycerol sn glycerol 3 phosphate 3 phosphatidyltransferase (EC 2.7.8.5), encoded by Psychrobacter_glaciei_S2_bc02__testmultiplegenomes.RAST.CDS.2294.
- H2O + pgpi14 => H+ + Phosphate + pgi14 in the cytosol. isotetradecanoyl Phosphatidylglycerophosphate phosphohydrolase (EC 3.1.3.27), encoded by Psychrobacter_glaciei_S2_bc02__testmultiplegenomes.RAST.CDS.1851.
- Glycerol 3-phosphate + cdpdipdecg <=> CMP + pgpi15 in the cytosol. isopentadecanoyl CDPdiacylglycerol sn glycerol 3 phosphate 3 phosphatidyltransferase (EC 2.7.8.5), encoded by Psychrobacter_glaciei_S2_bc02__testmultiplegenomes.RAST.CDS.2294.
- H2O + pgpi15 => H+ + Phosphate + pgi15 in the cytosol. isopentadecanoyl Phosphatidylglycerophosphate phosphohydrolase (EC 3.1.3.27), encoded by Psychrobacter_glaciei_S2_bc02__testmultiplegenomes.RAST.CDS.1851.
- Glycerol 3-phosphate + cdpdaipdecg <=> CMP + pgpai15 in the cytosol. anteisopentadecanoyl CDPdiacylglycerol sn glycerol 3 phosphate 3 phosphatidyltransferase (EC 2.7.8.5), encoded by Psychrobacter_glaciei_S2_bc02__testmultiplegenomes.RAST.CDS.2294.
- H2O + pgpai15 => H+ + Phosphate + pgai15 in the cytosol. anteisopentadecanoyl Phosphatidylglycerophosphate phosphohydrolase (EC 3.1.3.27), encoded by Psychrobacter_glaciei_S2_bc02__testmultiplegenomes.RAST.CDS.1851.
- Glycerol 3-phosphate + cdpdihdecg <=> CMP + pgpi16 in the cytosol. isohexadecanoyl CDPdiacylglycerol sn glycerol 3 phosphate 3 phosphatidyltransferase (EC 2.7.8.5), encoded by Psychrobacter_glaciei_S2_bc02__testmultiplegenomes.RAST.CDS.2294.
- H2O + pgpi16 => H+ + Phosphate + pgi16 in the cytosol. isohexadecanoyl Phosphatidylglycerophosphate phosphohydrolase (EC 3.1.3.27), encoded by Psychrobacter_glaciei_S2_bc02__testmultiplegenomes.RAST.CDS.1851.
- L-Serine + CDP-1,2-didodecanoylglycerol => 2 H+ + CMP + Phosphatidylserine (didodecanoyl, n-C12:0) in the cytosol. Phosphatidylserine syntase n C12 0 (EC 2.7.8.8), encoded by Psychrobacter_glaciei_S2_bc02__testmultiplegenomes.RAST.CDS.2798.
- 2 H+ + Phosphatidylserine (didodecanoyl, n-C12:0) => CO2 + Phosphatidylethanolamine (didodecanoyl, n-C12:0) in the cytosol. Phosphatidylserine decarboxylase n C12 0 (EC 4.1.1.65), encoded by Psychrobacter_glaciei_S2_bc02__testmultiplegenomes.RAST.CDS.1630.
- L-Serine + CDP-1,2-ditetradecanoylglycerol => 2 H+ + CMP + Phosphatidylserine (ditetradecanoyl, n-C14:0) in the cytosol. Phosphatidylserine syntase n C14 0 (EC 2.7.8.8), encoded by Psychrobacter_glaciei_S2_bc02__testmultiplegenomes.RAST.CDS.2798.
- 2 H+ + Phosphatidylserine (ditetradecanoyl, n-C14:0) => CO2 + Phosphatidylethanolamine (ditetradecanoyl, n-C14:0) in the cytosol. Phosphatidylserine decarboxylase n C14 0 (EC 4.1.1.65), encoded by Psychrobacter_glaciei_S2_bc02__testmultiplegenomes.RAST.CDS.1630.
- L-Serine + CDP-1,2-ditetradec-7-enoylglycerol => 2 H+ + CMP + Phosphatidylserine (ditetradec-7-enoyl, n-C14:1) in the cytosol. Phosphatidylserine syntase n C14 1 (EC 2.7.8.8), encoded by Psychrobacter_glaciei_S2_bc02__testmultiplegenomes.RAST.CDS.2798.
- 2 H+ + Phosphatidylserine (ditetradec-7-enoyl, n-C14:1) => CO2 + Phosphatidylethanolamine (ditetradec-7-enoyl, n-C14:1) in the cytosol. Phosphatidylserine decarboxylase n C14 1 (EC 4.1.1.65), encoded by Psychrobacter_glaciei_S2_bc02__testmultiplegenomes.RAST.CDS.1630.
- L-Serine + CDP-1,2-dihexadecanoylglycerol => 2 H+ + CMP + Phosphatidylserine (dihexadecanoyl, n-C16:0) in the cytosol. Phosphatidylserine syntase n C16 0 (EC 2.7.8.8), encoded by Psychrobacter_glaciei_S2_bc02__testmultiplegenomes.RAST.CDS.2798.
- 2 H+ + Phosphatidylserine (dihexadecanoyl, n-C16:0) => CO2 + Phosphatidylethanolamine (dihexadecanoyl, n-C16:0) in the cytosol. Phosphatidylserine decarboxylase n C16 0 (EC 4.1.1.65), encoded by Psychrobacter_glaciei_S2_bc02__testmultiplegenomes.RAST.CDS.1630.
- L-Serine + CDP-1,2-dihexadec-9-enoylglycerol => 2 H+ + CMP + Phosphatidylserine (dihexadec-9-enoyl, n-C16:1) in the cytosol. Phosphatidylserine syntase n C16 1 (EC 2.7.8.8), encoded by Psychrobacter_glaciei_S2_bc02__testmultiplegenomes.RAST.CDS.2798.
- 2 H+ + Phosphatidylserine (dihexadec-9-enoyl, n-C16:1) => CO2 + Phosphatidylethanolamine (dihexadec-9enoyl, n-C16:1) in the cytosol. Phosphatidylserine decarboxylase n C16 1 (EC 4.1.1.65), encoded by Psychrobacter_glaciei_S2_bc02__testmultiplegenomes.RAST.CDS.1630.
- L-Serine + CDP-1,2-dioctadecanoylglycerol => 2 H+ + CMP + Phosphatidylserine (dioctadecanoyl, n-C18:0) in the cytosol. Phosphatidylserine syntase n C18 0 (EC 2.7.8.8), encoded by Psychrobacter_glaciei_S2_bc02__testmultiplegenomes.RAST.CDS.2798.
- 2 H+ + Phosphatidylserine (dioctadecanoyl, n-C18:0) => CO2 + Phosphatidylethanolamine (dioctadecanoyl, n-C18:0) in the cytosol. Phosphatidylserine decarboxylase n C18 0 (EC 4.1.1.65), encoded by Psychrobacter_glaciei_S2_bc02__testmultiplegenomes.RAST.CDS.1630.
- L-Serine + cdpdihpdecg => 2 H+ + CMP + psi17 in the cytosol. isoheptadecanoyl CDPdiacylglycerol serine O phosphatidyltransferase (EC 2.7.8.8), encoded by Psychrobacter_glaciei_S2_bc02__testmultiplegenomes.RAST.CDS.2798.
- 2 H+ + psi17 => CO2 + pei17 in the cytosol. isoheptadecanoyl phosphatidylserine decarboxylase (EC 4.1.1.65), encoded by Psychrobacter_glaciei_S2_bc02__testmultiplegenomes.RAST.CDS.1630.
- L-Serine + cdpdaihpdecg => 2 H+ + CMP + psai17 in the cytosol. anteisoheptadecanoyl CDPdiacylglycerol serine O phosphatidyltransferase (EC 2.7.8.8), encoded by Psychrobacter_glaciei_S2_bc02__testmultiplegenomes.RAST.CDS.2798.
- 2 H+ + psai17 => CO2 + peai17 in the cytosol. anteisoheptadecanoyl phosphatidylserine decarboxylase (EC 4.1.1.65), encoded by Psychrobacter_glaciei_S2_bc02__testmultiplegenomes.RAST.CDS.1630.
- L-Serine + cdpditdecg => 2 H+ + CMP + psi14 in the cytosol. isotetradecanoyl CDPdiacylglycerol serine O phosphatidyltransferase (EC 2.7.8.8), encoded by Psychrobacter_glaciei_S2_bc02__testmultiplegenomes.RAST.CDS.2798.
- 2 H+ + psi14 => CO2 + pei14 in the cytosol. isotetradecanoyl phosphatidylserine decarboxylase (EC 4.1.1.65), encoded by Psychrobacter_glaciei_S2_bc02__testmultiplegenomes.RAST.CDS.1630.
- L-Serine + cdpdipdecg => 2 H+ + CMP + psi15 in the cytosol. isopentadecanoyl CDPdiacylglycerol serine O phosphatidyltransferase (EC 2.7.8.8), encoded by Psychrobacter_glaciei_S2_bc02__testmultiplegenomes.RAST.CDS.2798.
- 2 H+ + psi15 => CO2 + pei15 in the cytosol. isopentadecanoyl phosphatidylserine decarboxylase (EC 4.1.1.65), encoded by Psychrobacter_glaciei_S2_bc02__testmultiplegenomes.RAST.CDS.1630.
- L-Serine + cdpdaipdecg => 2 H+ + CMP + psai15 in the cytosol. anteisopentadecanoyl CDPdiacylglycerol serine O phosphatidyltransferase (EC 2.7.8.8), encoded by Psychrobacter_glaciei_S2_bc02__testmultiplegenomes.RAST.CDS.2798.
- 2 H+ + psai15 => CO2 + peai15 in the cytosol. anteisopentadecanoyl phosphatidylserine decarboxylase (EC 4.1.1.65), encoded by Psychrobacter_glaciei_S2_bc02__testmultiplegenomes.RAST.CDS.1630.
- L-Serine + cdpdihdecg => 2 H+ + CMP + psi16 in the cytosol. isohexadecanoyl CDPdiacylglycerol serine O phosphatidyltransferase (EC 2.7.8.8), encoded by Psychrobacter_glaciei_S2_bc02__testmultiplegenomes.RAST.CDS.2798.
- 2 H+ + psi16 => CO2 + pei16 in the cytosol. isohexadecanoyl phosphatidylserine decarboxylase (EC 4.1.1.65), encoded by Psychrobacter_glaciei_S2_bc02__testmultiplegenomes.RAST.CDS.1630.
- CTP + 1,2-ditetradecanoyl-sn-glycerol 3-phosphate => H+ + Diphosphate + CDP-1,2-ditetradecanoylglycerol in the cytosol. CDP diacylglycerol synthetase n C14 0 (EC 2.7.7.41), encoded by Psychrobacter_glaciei_S2_bc02__testmultiplegenomes.RAST.CDS.2855 or Psychrobacter_glaciei_S2_bc02__testmultiplegenomes.RAST.CDS.1120.
- H2O + Tetradecanoyl-CoA (n-C14:0CoA) => H+ + CoA + Tetradecanoate (n-C14:0) in the cytosol. myristoyl CoA hydrolase (EC 3.1.2.2), encoded by Psychrobacter_glaciei_S2_bc02__testmultiplegenomes.RAST.CDS.1711 or Psychrobacter_glaciei_S2_bc02__testmultiplegenomes.RAST.CDS.1712.
- Palmitoyl-ACP (n-C16:0ACP) + Malonyl-[acyl-carrier protein] => CO2 + ACP + 3ooctdecACP in the cytosol. 3 Oxooctodecanoyl ACP malonyl acyl carrier protein C acyltransferase decarboxylating (EC 2.3.1.0), encoded by Psychrobacter_glaciei_S2_bc02__testmultiplegenomes.RAST.CDS.1596 or (Psychrobacter_glaciei_S2_bc02__testmultiplegenomes.RAST.CDS.1694 or Psychrobacter_glaciei_S2_bc02__testmultiplegenomes.RAST.CDS.1693).
- H+ + NADPH + 3ooctdecACP <=> NADP+ + 3hoctdecACP in the cytosol. 3 Hydroxyoctodecanoyl ACP NADP plus oxidoreductase (EC 1.1.1.0), encoded by Psychrobacter_glaciei_S2_bc02__testmultiplegenomes.RAST.CDS.2748.
- 3hoctdecACP <=> H2O + Trans-octadec-2-enoyl-[acyl-carrier protein] in the cytosol. trans Octodec 2 enoyl ACP hydro lyase (EC 4.2.1.0), encoded by Psychrobacter_glaciei_S2_bc02__testmultiplegenomes.RAST.CDS.1113 or Psychrobacter_glaciei_S2_bc02__testmultiplegenomes.RAST.CDS.1112.
- (R)-3-Hydroxyoctadecanoyl-[acyl-carrier protein] <=> H2O + Trans-octadec-2-enoyl-[acyl-carrier protein] in the cytosol. 3 hydroxyacyl acyl carrier protein dehydratase n C18 0 (EC 4.2.1.61), encoded by Psychrobacter_glaciei_S2_bc02__testmultiplegenomes.RAST.CDS.1112 or Psychrobacter_glaciei_S2_bc02__testmultiplegenomes.RAST.CDS.1113.
- H+ + NADH + Trans-octadec-2-enoyl-[acyl-carrier protein] <=> NAD+ + Octadecanoyl-ACP (n-C18:0ACP) in the cytosol. enoyl acyl carrier protein reductase NADH n C18 0 (EC 1.3.1.9), encoded by Psychrobacter_glaciei_S2_bc02__testmultiplegenomes.RAST.CDS.619.
- H2O + NAD+ + Glyoxylate <=> 2 H+ + NADH + Oxalate in the cytosol. aldehyde dehydrogenase glyoxylate NAD, encoded by Psychrobacter_glaciei_S2_bc02__testmultiplegenomes.RAST.CDS.184 or Psychrobacter_glaciei_S2_bc02__testmultiplegenomes.RAST.CDS.3166 or Psychrobacter_glaciei_S2_bc02__testmultiplegenomes.RAST.CDS.183 or Psychrobacter_glaciei_S2_bc02__testmultiplegenomes.RAST.CDS.39 or Psychrobacter_glaciei_S2_bc02__testmultiplegenomes.RAST.CDS.723 or Psychrobacter_glaciei_S2_bc02__testmultiplegenomes.RAST.CDS.1165.
- H2O + NAD+ + Aminoacetaldehyde => 2 H+ + NADH + Glycine in the cytosol. aldehyde dehydrogenase aminoacetaldehyde NAD, encoded by Psychrobacter_glaciei_S2_bc02__testmultiplegenomes.RAST.CDS.39 or Psychrobacter_glaciei_S2_bc02__testmultiplegenomes.RAST.CDS.1165 or Psychrobacter_glaciei_S2_bc02__testmultiplegenomes.RAST.CDS.723 or Psychrobacter_glaciei_S2_bc02__testmultiplegenomes.RAST.CDS.184 or Psychrobacter_glaciei_S2_bc02__testmultiplegenomes.RAST.CDS.183 or Psychrobacter_glaciei_S2_bc02__testmultiplegenomes.RAST.CDS.3166.
- H2O + L glycinylglutamate <=> L-Glutamate + Glycine in the cytosol. methionyl aminopeptidase, encoded by Psychrobacter_glaciei_S2_bc02__testmultiplegenomes.RAST.CDS.2612 or Psychrobacter_glaciei_S2_bc02__testmultiplegenomes.RAST.CDS.62 or Psychrobacter_glaciei_S2_bc02__testmultiplegenomes.RAST.CDS.2045.
- ATP + L-Glutamate + 10-Formyltetrahydrofolate => H+ + ADP + Phosphate + 10-Formyltetrahydrofolyl L-glutamate in the cytosol. 10 Formyltetrahydrofolate L glutamate ligase ADP forming (EC 6.3.2.12, 6.3.2.17), encoded by Psychrobacter_glaciei_S2_bc02__testmultiplegenomes.RAST.CDS.2696 and Psychrobacter_glaciei_S2_bc02__testmultiplegenomes.RAST.CDS.2696.
- H+ + L-Glutamate + L-3-Cyanoalanine => H2O + CO2 + Gamma-Glutamyl-3-aminopropiononitrile in the cytosol. gamma glutamyltranspeptidase family protein (EC 2.3.2.2), encoded by Psychrobacter_glaciei_S2_bc02__testmultiplegenomes.RAST.CDS.190 or Psychrobacter_glaciei_S2_bc02__testmultiplegenomes.RAST.CDS.189.
- H2O + alaglu <=> L-Glutamate + L-Alanine in the cytosol. methionyl aminopeptidase, encoded by Psychrobacter_glaciei_S2_bc02__testmultiplegenomes.RAST.CDS.2612 or Psychrobacter_glaciei_S2_bc02__testmultiplegenomes.RAST.CDS.62 or Psychrobacter_glaciei_S2_bc02__testmultiplegenomes.RAST.CDS.2045.
- H2O + alaasp <=> L-Alanine + L-Aspartate in the cytosol. RXN0 6975c (EC 3.4.13.18), encoded by Psychrobacter_glaciei_S2_bc02__testmultiplegenomes.RAST.CDS.2612 or Psychrobacter_glaciei_S2_bc02__testmultiplegenomes.RAST.CDS.62 or Psychrobacter_glaciei_S2_bc02__testmultiplegenomes.RAST.CDS.2045.
- H2O + H+ + metala <=> L-Methionine + L-Alanine in the cytosol. methionyl aminopeptidase, encoded by Psychrobacter_glaciei_S2_bc02__testmultiplegenomes.RAST.CDS.2612 or Psychrobacter_glaciei_S2_bc02__testmultiplegenomes.RAST.CDS.62 or Psychrobacter_glaciei_S2_bc02__testmultiplegenomes.RAST.CDS.2045.
- H2O + alagln <=> L-Glutamine + L-Alanine in the cytosol. RXN0 6976c (EC 3.4.13.18), encoded by Psychrobacter_glaciei_S2_bc02__testmultiplegenomes.RAST.CDS.2612 or Psychrobacter_glaciei_S2_bc02__testmultiplegenomes.RAST.CDS.62 or Psychrobacter_glaciei_S2_bc02__testmultiplegenomes.RAST.CDS.2045.
- H2O + L-alanylglycine <=> L-Alanine + Glycine in the cytosol. RXN0 6977c (EC 3.4.13.18), encoded by Psychrobacter_glaciei_S2_bc02__testmultiplegenomes.RAST.CDS.2612 or Psychrobacter_glaciei_S2_bc02__testmultiplegenomes.RAST.CDS.62 or Psychrobacter_glaciei_S2_bc02__testmultiplegenomes.RAST.CDS.2045.
- H2O + L alaninylhistidine <=> L-Alanine + L-Histidine in the cytosol. RXN0 6978c (EC 3.4.13.18), encoded by Psychrobacter_glaciei_S2_bc02__testmultiplegenomes.RAST.CDS.2612 or Psychrobacter_glaciei_S2_bc02__testmultiplegenomes.RAST.CDS.62 or Psychrobacter_glaciei_S2_bc02__testmultiplegenomes.RAST.CDS.2045.
- H2O + L alaninylthreonine <=> L-Alanine + L-Threonine in the cytosol. methionyl aminopeptidase, encoded by Psychrobacter_glaciei_S2_bc02__testmultiplegenomes.RAST.CDS.2612 or Psychrobacter_glaciei_S2_bc02__testmultiplegenomes.RAST.CDS.62 or Psychrobacter_glaciei_S2_bc02__testmultiplegenomes.RAST.CDS.2045.
- H2O + L Glycinylmethionine <=> L-Methionine + Glycine in the cytosol. RXN0 6974c (EC 3.4.13.18), encoded by Psychrobacter_glaciei_S2_bc02__testmultiplegenomes.RAST.CDS.2612 or Psychrobacter_glaciei_S2_bc02__testmultiplegenomes.RAST.CDS.62 or Psychrobacter_glaciei_S2_bc02__testmultiplegenomes.RAST.CDS.2045.
- H2O + glyasp <=> L-Aspartate + Glycine in the cytosol. RXN0 6987c (EC 3.4.13.18), encoded by Psychrobacter_glaciei_S2_bc02__testmultiplegenomes.RAST.CDS.2612 or Psychrobacter_glaciei_S2_bc02__testmultiplegenomes.RAST.CDS.62 or Psychrobacter_glaciei_S2_bc02__testmultiplegenomes.RAST.CDS.2045.
- H2O + glyasn <=> Glycine + L-Asparagine in the cytosol. methionyl aminopeptidase, encoded by Psychrobacter_glaciei_S2_bc02__testmultiplegenomes.RAST.CDS.2612 or Psychrobacter_glaciei_S2_bc02__testmultiplegenomes.RAST.CDS.62 or Psychrobacter_glaciei_S2_bc02__testmultiplegenomes.RAST.CDS.2045.
- H2O + L glycinylglutamine <=> L-Glutamine + Glycine in the cytosol. RXN0 6983c (EC 3.4.13.18), encoded by Psychrobacter_glaciei_S2_bc02__testmultiplegenomes.RAST.CDS.2612 or Psychrobacter_glaciei_S2_bc02__testmultiplegenomes.RAST.CDS.62 or Psychrobacter_glaciei_S2_bc02__testmultiplegenomes.RAST.CDS.2045.
- H2O + glycys <=> Glycine + L-Cysteine in the cytosol. Gly Cys aminopeptidase (EC 3.4.11.2), encoded by Psychrobacter_glaciei_S2_bc02__testmultiplegenomes.RAST.CDS.2612 or Psychrobacter_glaciei_S2_bc02__testmultiplegenomes.RAST.CDS.62 or Psychrobacter_glaciei_S2_bc02__testmultiplegenomes.RAST.CDS.2045.
- H2O + Glycylleucine <=> Glycine + L-Leucine in the cytosol. Gly Leu aminopeptidase (EC 3.4.11.2), encoded by Psychrobacter_glaciei_S2_bc02__testmultiplegenomes.RAST.CDS.2612 or Psychrobacter_glaciei_S2_bc02__testmultiplegenomes.RAST.CDS.62 or Psychrobacter_glaciei_S2_bc02__testmultiplegenomes.RAST.CDS.2045.